Aliivibrio_finisterrensis_MAG_02_testmultiplegenomes (TheMEMOLab/SalmonMicrobialGenomeAtlas_SMGA): superpathway of chorismate metabolism
Organism: Aliivibrio finisterrensis
5 reactions and 4 genes.
The model file names no subsystems; reactions are grouped by the subsystem or pathway that their identifiers have in BiGG, VMH, KEGG or MetaCyc, so a group may be only a fragment of its pathway.

reaction | equation | compartment | EC | gene rule | PMID
R_rxn00299: GTP 7 8 8 9 dihydrolase | H2O + GTP => H+ + Formate + 2-Amino-4-hydroxy-6-(erythro-1,2,3-trihydroxypropyl)dihydropteridine triphosphate | cytosol | 3.5.4.16 | Aliivibrio_finisterrensis_MAG_02__testmultiplegenomes.RAST.CDS.3763 | -
R_rxn08333: 1 4 dihydroxy 2 naphthoate octaprenyltransferase | 1,4-Dihydroxy-2-naphthoate + All-trans-Octaprenyl diphosphate => Diphosphate + CO2 + 2-Demethylmenaquinol 8 | cytosol | 2.5.1.74 | Aliivibrio_finisterrensis_MAG_02__testmultiplegenomes.RAST.CDS.3399 | -
R_rxn08130: ADOMET DMK METHYLTRANSFER RXNc | S-Adenosyl-L-methionine + 2-Demethylmenaquinol 8 <=> H+ + S-Adenosyl-L-homocysteine + Menaquinol 8 | cytosol | 2.1.1.163 | Aliivibrio_finisterrensis_MAG_02__testmultiplegenomes.RAST.CDS.2730 | -
R_rxn08353: 5 demethylubiquinone 8 methyltransferase | S-Adenosyl-L-methionine + 2-Octaprenyl-3-methyl-5-hydroxy-6-methoxy-1,4-benzoquinol <=> H+ + S-Adenosyl-L-homocysteine + Ubiquinol-8 | cytosol | 2.1.1.64 | Aliivibrio_finisterrensis_MAG_02__testmultiplegenomes.RAST.CDS.4125 | -
R_rxn09039: 2 OCTAPRENYL METHOXY BENZOQ METH RXNc | S-Adenosyl-L-methionine + 2-Octaprenyl-6-methoxy-1,4-benzoquinol <=> H+ + S-Adenosyl-L-homocysteine + 2-Octaprenyl-3-methyl-6-methoxy- 1,4-benzoquinol | cytosol | 2.1.1.201 | Aliivibrio_finisterrensis_MAG_02__testmultiplegenomes.RAST.CDS.2730 | -

Genes: Aliivibrio_finisterrensis_MAG_02__testmultiplegenomes.RAST.CDS.3763, Aliivibrio_finisterrensis_MAG_02__testmultiplegenomes.RAST.CDS.2730, Aliivibrio_finisterrensis_MAG_02__testmultiplegenomes.RAST.CDS.3399, Aliivibrio_finisterrensis_MAG_02__testmultiplegenomes.RAST.CDS.4125